Protoheme biosynthesis in Alternaria atra

Class: Porphyrin-containing compound metabolism. Proteins placed by automatic annotation (unreviewed entries).

Sub-pathway: protoheme from protoporphyrin-IX
Step 1 of 1: protoporphyrin ferrochelatase (EC 4.98.1.1). Genes: ALTATR162_LOCUS8708 (A0A8J2IHN9)
  heme b + 2 H(+) = protoporphyrin IX + Fe(2+) [RHEA:22584]
